# RNA degradation - Komagataella phaffii
KEGG pathway ppa03018
Organism: Komagataella phaffii (Eukaryotes > Fungi > Ascomycetes > Pichiomycetes)
The steps and any description are KEGG's general ones. This genome's genes are matched to them by orthology.
Class: Genetic Information Processing > Folding, sorting and degradation

The correct processing, quality control and turnover of cellular RNA molecules are critical to many aspects in the expression of genetic information. In eukaryotes, two major pathways of mRNA decay exist and both pathways are initiated by poly(A) shortening of the mRNA. In the 5' to 3' pathway, this is followed by decapping which then permits the 5' to 3' exonucleolytic degradation of transcripts. In the 3' to 5' pathway, the exosome, a large multisubunit complex, plays a key role. The exosome exists in archaeal cells, too. In bacteria, endoribonuclease E, a key enzyme involved in RNA decay and processing, organizes a protein complex called degradosome. RNase E or R interacts with the phosphate-dependent exoribonuclease polynucleotide phosphorylase, DEAD-box helicases, and additional factors in the RNA-degrading complex.

Interactions and regulation (reference wiring, genes placed by orthology):
- PAS_chr1-1_0143 [PAN2] binds PAS_chr2-1_0541 [PAN3].
- PAS_chr1-4_0283 [PABPC]/PAS_chr2-1_0097 [PABPC] activates PAS_chr2-1_0541 [PAN3] by binding.

Genes:
- PAS_chr3_0273: Non-essential hydrolase involved in mRNA decapping [K12584; EC 3.6.1.59]
- PAS_chr4_0563: Subunit of the exosome, which is an essential complex present in both nucleus and cytoplasm [K07573]
- PAS_chr3_0581: 3'-5' exoribonuclease involved in rRNA processing [K03679]
- PAS_chr1-4_0455: exosome complex component RRP40 [K03681]
- PAS_chr3_0603: Protein involved in rRNA processing [K12586]
- PAS_chr1-4_0092: exosome component [K12587]
- PAS_chr3_1067: Protein involved in rRNA processing [K12589]
- PAS_chr3_0385: 3'-to-5' phosphorolytic exoribonuclease that is A subunit of the exosome [K11600]
- PAS_chr3_0753: Protein involved in rRNA processing [K12590]
- PAS_chr3_0956: Protein involved in rRNA processing [K03678]
- PAS_chr1-4_0108: Exonuclease component of the nuclear exosome [K12591; EC 3.1.13.-]
- PAS_chr3_1072: hypothetical protein [K12592]
- PAS_chr2-1_0266: hypothetical protein [K12594]
- PAS_chr4_0229: Catalytic subunit of TRAMP (Trf4/Pap2p-Mtr4p-Air1p/2p) [K03514; EC 2.7.7.19]
- PAS_chr2-2_0239: RING finger protein that interacts with the arginine methyltransferase Hmt1p [K12597]
- PAS_chr2-1_0709: Putative RNA helicase [K12599; EC 5.6.2.6]
- PAS_chr2-2_0436: Involved in exosome mediated 3' to 5' mRNA degradation & translation inhibition of non-poly(A) mRNAs [K12600]
- PAS_chr1-4_0501: Protein involved in exosome mediated 3' to 5' mRNA degradation [K12601]
- PAS_chr4_0490: Component of the CCR4-NOT transcriptional complex [K12603; EC 3.1.13.4]
- PAS_chr4_0431: Component of the CCR4-NOT complex, which has multiple roles in regulating mRNA levels [K12604]
- PAS_chr2-1_0494: Component of the CCR4-NOT complex, which has multiple roles in regulating mRNA levels [K12605]
- PAS_FragD_0003: Subunit of the CCR4-NOT complex [K12580]
- PAS_chr1-4_0152: Subunit of the CCR4-NOT complex, which is a global transcriptional regulator with roles in transcrip [K12580]
- PAS_chr1-4_0594: General negative regulator of transcription subunit 4 [K10643; EC 2.3.2.27]
- PAS_chr4_0224: Evolutionarily conserved subunit of the CCR4-NOT complex involved in controlling mRNA initiation [K12606]
- PAS_chr1-4_0366: Part of the evolutionarily-conserved CCR4-NOT transcriptional regulatory complex [K12608]
- PAS_chr4_0633: hypothetical protein [K12609]
- PAS_chr1-4_0283: Poly(A) binding protein, part of the 3'-end RNA-processing complex [K13126]
- PAS_chr2-1_0097: Poly(A) binding protein, part of the 3'-end RNA-processing complex, mediates interactions between th [K13126]
- PAS_chr1-1_0143: Essential subunit of the Pan2p-Pan3p poly(A)-ribonuclease comple [K12571; EC 3.1.13.4]
- PAS_chr2-1_0541: Essential subunit of the Pan2p-Pan3p poly(A)-ribonuclease complex [K12572]
- PAS_chr1-3_0157: Subunit of the Dcp1p-Dcp2p decapping enzyme complex [K12612]
- PAS_chr4_0194: Catalytic subunit of the Dcp1p-Dcp2p decapping enzyme complex [K12613; EC 3.6.1.62]
- PAS_chr1-4_0007: Cytoplasmic DExD/H-box helicase [K12614; EC 5.6.2.7]
- PAS_chr1-4_0100: hypothetical protein [K12615]
- PAS_chr2-2_0378: Topoisomerase II-associated deadenylation-dependent mRNA-decapping factor [K12617]
- PAS_chr3_0432: Evolutionarily-conserved 5'-3' exonuclease component of cytoplasmic processing (P) bodies [K12618; EC 3.1.13.-]
- PAS_chr3_0846: Nuclear 5' to 3' single-stranded RNA exonuclease, involved in RNA metabolism [K12619; EC 3.1.13.-]
- PAS_chr3_0442: Lsm (Like Sm) protein [K12620]
- PAS_chr4_0448: Lsm (Like Sm) protein [K12621]
- PAS_chr1-1_0014: Lsm (Like Sm) protein [K12622]
- PAS_chr1-3_0142: Lsm (Like Sm) protein [K12623]
- PAS_chr1-3_0256: hypothetical protein [K12624]
- PAS_chr3_0060: hypothetical protein [K12625]
- PAS_chr1-1_0487: hypothetical protein [K12626]
- PAS_chr4_0281: hypothetical protein [K12627]
- PAS_chr3_0082: Enolase I, a phosphopyruvate hydratase that catalyzes the conversion of 2-phosphoglycerate to phosph [K01689; EC 4.2.1.11]
- PAS_chr1-4_0047: Beta subunit of heterooctameric phosphofructokinase involved in glycolysis [K00850; EC 2.7.1.11]
- PAS_chr2-1_0402: Alpha subunit of heterooctameric phosphofructokinase involved in glycolysis [K00850; EC 2.7.1.11]
- PAS_chr3_0365: Mitochondrial matrix ATPase [K04043]
- PAS_chr3_0402: Mitochondrial matrix ATPase [K04043]
- PAS_chr4_0158: Tetradecameric mitochondrial chaperonin [K04077; EC 5.6.1.7]
